Pathway: Pyrimidine metabolism - Candidatus Blochmannia vicinus (nom. nud.)
KEGG pathway bvx00240
Organism: Candidatus Blochmannia vicinus (nom. nud.) (Prokaryotes > Bacteria > Enterobacteria > Blochmanniella)
The steps and any description are KEGG's general ones. This genome's genes are matched to them by orthology.
Class: Metabolism > Nucleotide metabolism

Pyrimidine ribonucleotide biosynthesis, UMP => UDP/UTP,CDP/CTP (module M00052, complete in this genome):
1. UMP <=> UDP. ATP + UMP <=> ADP + UDP (R00158, EC 2.7.4.22). Catalysed by uridylate kinase: pyrH (M9408_02975).
2. UDP <=> UTP. ATP + UDP <=> ADP + UTP (R00156, EC 2.7.4.6). Catalysed by nucleoside-diphosphate kinase: ndk (M9408_01035).
3. UTP => CTP. ATP + UTP + Ammonia <=> ADP + Orthophosphate + CTP (R00571, EC 6.3.4.2). Catalysed by CTP synthase: M9408_02370. Alternatively: ATP + UTP + L-Glutamine + H2O <=> ADP + Orthophosphate + CTP + L-Glutamate (R00573, EC 6.3.4.2). Catalysed by CTP synthase: M9408_02370.
4. CTP <=> CDP. ATP + CDP <=> ADP + CTP (R00570, EC 2.7.4.6). Catalysed by nucleoside-diphosphate kinase: ndk.

Deoxyribonucleotide biosynthesis, ADP/GDP/CDP/UDP => dATP/dGTP/dCTP/dUTP (module M00053, complete in this genome):
1. ADP => dADP. dADP + Thioredoxin disulfide + H2O <=> Thioredoxin + ADP (R02017, EC 1.17.4.1). Catalysed by ribonucleoside-diphosphate reductase alpha chain: nrdA (M9408_00745); ribonucleoside-diphosphate reductase beta chain: nrdB (M9408_00750).
2. dADP => dATP. ATP + dADP <=> ADP + dATP (R01137, EC 2.7.4.6). Catalysed by nucleoside-diphosphate kinase: ndk.
3. New starting compound: GDP => dGDP. dGDP + Thioredoxin disulfide + H2O <=> GDP + Thioredoxin (R02019, EC 1.17.4.1). Catalysed by ribonucleoside-diphosphate reductase alpha chain: nrdA; ribonucleoside-diphosphate reductase beta chain: nrdB.
4. dGDP => dGTP. ATP + dGDP <=> ADP + dGTP (R01857, EC 2.7.4.6). Catalysed by nucleoside-diphosphate kinase: ndk.
5. New starting compound: CDP => dCDP. dCDP + Thioredoxin disulfide + H2O <=> Thioredoxin + CDP (R02024, EC 1.17.4.1). Catalysed by ribonucleoside-diphosphate reductase alpha chain: nrdA; ribonucleoside-diphosphate reductase beta chain: nrdB.
6. dCDP <=> dCTP. ATP + dCDP <=> ADP + dCTP (R02326, EC 2.7.4.6). Catalysed by nucleoside-diphosphate kinase: ndk.
7. New starting compound: UDP => dUDP. dUDP + Thioredoxin disulfide + H2O <=> Thioredoxin + UDP (R02018, EC 1.17.4.1). Catalysed by ribonucleoside-diphosphate reductase alpha chain: nrdA; ribonucleoside-diphosphate reductase beta chain: nrdB.
8. dUDP <=> dUTP. ATP + dUDP <=> ADP + dUTP (R02331, EC 2.7.4.6). Catalysed by nucleoside-diphosphate kinase: ndk.

Pyrimidine deoxyribonucleotide biosynthesis, UDP => dTTP (module M00938, partly present):
1. UDP => dUDP. Reaction R02018 (nrdA, nrdB), as in step 7 of module M00053.
2. dUDP <=> dUTP. Reaction R02331 (ndk), as in step 8 of module M00053.
3. dUTP => dUMP. dUTP + H2O <=> dUMP + Diphosphate (R02100, EC 3.6.1.23). Catalysed by dUTP diphosphatase: dut (M9408_01460).
4. dUMP => dTMP. Reaction R02101 or R06613. No gene is listed for this step.
5. dTMP => dTDP. ATP + dTMP <=> ADP + dTDP (R02094, EC 2.7.4.9). Catalysed by dTMP kinase: tmk (M9408_00340).
6. dTDP <=> dTTP. ATP + dTDP <=> ADP + dTTP (R02093, EC 2.7.4.6). Catalysed by nucleoside-diphosphate kinase: ndk.

Further reactions:
L-Glutamine => Carbamoyl phosphate. 2 ATP + L-Glutamine + HCO3- + H2O <=> 2 ADP + Orthophosphate + L-Glutamate + Carbamoyl phosphate (R00575, EC 6.3.5.5). Catalysed by carbamoyl-phosphate synthase large subunit: carB (M9408_02195); carbamoyl-phosphate synthase small subunit: carA (M9408_02190).
Uracil => UMP. UMP + Diphosphate <=> Uracil + 5-Phospho-alpha-D-ribose 1-diphosphate (R00966, EC 2.4.2.9). Catalysed by uracil phosphoribosyltransferase: upp (M9408_00955).
Uridine <=> Uracil. Uridine + Orthophosphate <=> Uracil + alpha-D-Ribose 1-phosphate (R01876, EC 2.4.2.3). Catalysed by uridine phosphorylase: udp (M9408_01525).
dUMP => dUDP. ATP + dUMP <=> ADP + dUDP (R02098, EC 2.7.4.9). Catalysed by dTMP kinase: tmk.
Deoxyuridine => dUMP. ATP + Deoxyuridine <=> ADP + dUMP (R02099, EC 2.7.1.21). Catalysed by thymidine kinase: M9408_00510.
Deoxyuridine <=> Uracil. Deoxyuridine + Orthophosphate <=> Uracil + 2-Deoxy-D-ribose 1-phosphate (R02484, EC 2.4.2.3). Catalysed by uridine phosphorylase: udp.
Thymidine => dTMP. ATP + Thymidine <=> ADP + dTMP (R01567, EC 2.7.1.21). Catalysed by thymidine kinase: M9408_00510.
CMP <=> CDP. ATP + CMP <=> ADP + CDP (R00512, EC 2.7.4.25). Catalysed by CMP/dCMP kinase: cmk (M9408_00235).
dCMP <=> dCDP. ATP + dCMP <=> ADP + dCDP (R01665, EC 2.7.4.25). Catalysed by CMP/dCMP kinase: cmk.
2'-Deoxy-5-hydroxymethylcytidine-5'-diphosphate => 2'-Deoxy-5-hydroxymethylcytidine-5'-triphosphate. 2'-Deoxy-5-hydroxymethylcytidine-5'-diphosphate + ATP <=> 2'-Deoxy-5-hydroxymethylcytidine-5'-triphosphate + ADP (R00139, EC 2.7.4.6). Catalysed by nucleoside-diphosphate kinase: ndk.

Compounds on the reference map, across all species:
UDP; DNA; RNA; CMP; CTP; L-Glutamine; UTP; Urea; beta-Alanine; UMP; Uracil; CDP; 5-Phospho-alpha-D-ribose 1-diphosphate; Carbamoyl phosphate; Thymine; Thymidine; 3-Oxopropanoate; dCMP; Orotate; Uridine; (S)-Dihydroorotate; dTDP; dTMP; dUMP; Cytosine; Malonate; 5,6-Dihydrouracil; N-Carbamoyl-L-aspartate; dCTP; dTTP; dUTP; Cytidine; Deoxyuridine; 2-Deoxy-D-ribose 1-phosphate; dCDP; Barbiturate; Deoxycytidine; 3',5'-Cyclic CMP; 3-Hydroxypropanoate; Orotidine 5'-phosphate; Pseudouridine 5'-phosphate; (R)-3-Amino-2-methylpropanoate; dUDP; 3'-UMP; Carbamate; Pseudouridine; Methylmalonate; 2',3'-Cyclic CMP; 2',3'-Cyclic UMP; 5-Methylcytosine; 3-Ureidopropionate; 5-Hydroxymethyldeoxycytidylate; 5-Methylbarbiturate; 3'-CMP; P1,P4-Bis(5'-uridyl) tetraphosphate; 2'-Deoxy-5-hydroxymethylcytidine-5'-diphosphate; 2'-Deoxy-5-hydroxymethylcytidine-5'-triphosphate; 3-Oxo-3-ureidopropanoate; (Z)-3-Ureidoacrylate peracid; (Z)-3-Peroxyaminoacrylate; Aminoacrylate; Ureidoacrylate; 3-Oxo-3-ureidoisobutyrate; (R)-5,6-Dihydrothymine; (R)-3-Ureidoisobutyrate; 3',5'-Cyclic UMP

Modules complete in this genome:
Pyrimidine ribonucleotide biosynthesis, UMP => UDP/UTP,CDP/CTP (M00052)
Deoxyribonucleotide biosynthesis, ADP/GDP/CDP/UDP => dATP/dGTP/dCTP/dUTP (M00053)

Related pathways:
Pentose phosphate pathway; Arginine biosynthesis; Alanine, aspartate and glutamate metabolism; Valine, leucine and isoleucine degradation
